AMP biosynthesis via de novo pathway in Flavobacterium cerinum

Class: Purine metabolism. Proteins placed by automatic annotation (unreviewed entries).

Sub-pathway: AMP from IMP
Step 1 of 2: adenylosuccinate synthase (EC 6.3.4.4). Genes: purA (EPI11_16820, A0A444GMB0)
  IMP + L-aspartate + GTP = N(6)-(1,2-dicarboxyethyl)-AMP + GDP + phosphate + 2 H(+) [RHEA:15753]
Step 2 of 2: adenylosuccinate lyase (EC 4.3.2.2). Genes: EPI11_06515 (A0A444HD20)
  N(6)-(1,2-dicarboxyethyl)-AMP = fumarate + AMP [RHEA:16853]
  (2S)-2-[5-amino-1-(5-phospho-beta-D-ribosyl)imidazole-4-carboxamido]succinate = 5-amino-1-(5-phospho-beta-D-ribosyl)imidazole-4-carboxamide + fumarate [RHEA:23920]
